Organism: Paraburkholderia fynbosensis. Proteins placed by automatic annotation (unreviewed entries).

Sub-pathway: isopentenyl diphosphate from 1-deoxy-D-xylulose 5-phosphate
Step 1 of 6: 1-deoxy-D-xylulose-5-phosphate reductoisomerase (EC 1.1.1.267). Genes: dxr (LMG27177_03015, A0A6J5G1F4)
  2-C-methyl-D-erythritol 4-phosphate + NADP(+) = 1-deoxy-D-xylulose 5-phosphate + NADPH + H(+) [RHEA:13717]
Step 2 of 6: 2-C-methyl-D-erythritol 4-phosphate cytidylyltransferase (EC 2.7.7.60). Genes: ispD (LMG27177_00184, A0A6J5FF26)
  2-C-methyl-D-erythritol 4-phosphate + CTP + H(+) = 4-CDP-2-C-methyl-D-erythritol + diphosphate [RHEA:13429]
Step 3 of 6: 4-(cytidine 5'-diphospho)-2-C-methyl-D-erythritol kinase (EC 2.7.1.148). Genes: ispE (LMG27177_05112, A0A6J5GQX4)
  4-CDP-2-C-methyl-D-erythritol + ATP = 4-CDP-2-C-methyl-D-erythritol 2-phosphate + ADP + H(+) [RHEA:18437]
Step 4 of 6: 2-C-methyl-D-erythritol 2,4-cyclodiphosphate synthase (EC 4.6.1.12). Genes: ispF (LMG27177_00183, A0A6J5FC54)
  4-CDP-2-C-methyl-D-erythritol 2-phosphate = 2-C-methyl-D-erythritol 2,4-cyclic diphosphate + CMP [RHEA:23864]
Step 5 of 6: (E)-4-hydroxy-3-methylbut-2-enyl-diphosphate synthase (flavodoxin) (EC 1.17.7.3). Genes: ispG (LMG27177_03126, A0A6J5G295)
  (2E)-4-hydroxy-3-methylbut-2-enyl diphosphate + oxidized [flavodoxin] + H2O + 2 H(+) = 2-C-methyl-D-erythritol 2,4-cyclic diphosphate + reduced [flavodoxin] [RHEA:43604]
Step 6 of 6: 4-hydroxy-3-methylbut-2-enyl diphosphate reductase (EC 1.17.7.4). Genes: ispH_2 (LMG27177_04741, A0A6J5GGI2)
  isopentenyl diphosphate + 2 oxidized [2Fe-2S]-[ferredoxin] + H2O = (2E)-4-hydroxy-3-methylbut-2-enyl diphosphate + 2 reduced [2Fe-2S]-[ferredoxin] + 2 H(+) [RHEA:24488]
  dimethylallyl diphosphate + 2 oxidized [2Fe-2S]-[ferredoxin] + H2O = (2E)-4-hydroxy-3-methylbut-2-enyl diphosphate + 2 reduced [2Fe-2S]-[ferredoxin] + 2 H(+) [RHEA:24825]
Step 6 of 6: 4-hydroxy-3-methylbut-2-enyl diphosphate reductase (EC 1.17.7.4). Genes: ispH_1 (LMG27177_00954, A0A6J5FLH0)
  dimethylallyl diphosphate + 2 oxidized [2Fe-2S]-[ferredoxin] + H2O = (2E)-4-hydroxy-3-methylbut-2-enyl diphosphate + 2 reduced [2Fe-2S]-[ferredoxin] + 2 H(+) [RHEA:24825]
  isopentenyl diphosphate + 2 oxidized [2Fe-2S]-[ferredoxin] + H2O = (2E)-4-hydroxy-3-methylbut-2-enyl diphosphate + 2 reduced [2Fe-2S]-[ferredoxin] + 2 H(+) [RHEA:24488]

Pathway: isopentenyl diphosphate biosynthesis via DXP pathway (isoprenoid biosynthesis) in Paraburkholderia fynbosensis.
